Adenosylcobalamin biosynthesis in Afipia carboxidovorans OM5

Class: Cofactor biosynthesis. Proteins placed by automatic annotation (unreviewed entries).

Sub-pathway: adenosylcobalamin from cob(II)yrinate a,c-diamide
Step 2 of 7: corrinoid adenosyltransferase (EC 2.5.1.17). Genes: OCA5_c31990 (B6JDI0)
  2 cob(II)alamin + reduced [electron-transfer flavoprotein] + 2 ATP = 2 adenosylcob(III)alamin + 2 triphosphate + oxidized [electron-transfer flavoprotein] + 3 H(+) [RHEA:28671]
  2 cob(II)yrinate a,c diamide + reduced [electron-transfer flavoprotein] + 2 ATP = 2 adenosylcob(III)yrinate a,c-diamide + 2 triphosphate + oxidized [electron-transfer flavoprotein] + 3 H(+) [RHEA:11528]
